AGORA2 Fusobacterium nucleatum subsp animalis ATCC 51191: Pentose phosphate pathway
Organism: Fusobacterium nucleatum subsp animalis ATCC 51191
9 reactions and 8 genes.

1. 6-Phosphogluconolactonase, EC 3.1.1.31
   6-phospho-D-glucono-1,5-lactone + Water -> 6-Phospho-D-gluconate + proton  (cytosol)
   Genes: Fusobacterium_nucleatum_subsp_animalis_ATCC_51191.fna.RAST.CDS.599

2. Phosphoribosylpyrophosphate Synthetase, EC 2.7.6.1
   ATP + alpha-D-Ribose 5-phosphate <-> AMP + proton + 5-Phospho-alpha-D-ribose 1-diphosphate  (cytosol)
   Genes: Fusobacterium_nucleatum_subsp_animalis_ATCC_51191.fna.RAST.CDS.837

3. Ribose-5-Phosphate Isomerase, EC 5.3.1.6
   alpha-D-Ribose 5-phosphate <-> D-ribulose 5-phosphate(2-)  (cytosol)
   Genes: Fusobacterium_nucleatum_subsp_animalis_ATCC_51191.fna.RAST.CDS.2089

4. Ribulose 5-Phosphate 3-Epimerase, EC 5.1.3.1
   D-ribulose 5-phosphate(2-) <-> D-xylulose 5-phosphate(2-)  (cytosol)
   Genes: Fusobacterium_nucleatum_subsp_animalis_ATCC_51191.fna.RAST.CDS.614

5. Transketolase, EC 2.2.1.1
   alpha-D-Ribose 5-phosphate + D-xylulose 5-phosphate(2-) <-> Glyceraldehyde 3-phosphate + Sedoheptulose 7-phosphate  (cytosol)
   Genes: Fusobacterium_nucleatum_subsp_animalis_ATCC_51191.fna.RAST.CDS.2314 or Fusobacterium_nucleatum_subsp_animalis_ATCC_51191.fna.RAST.CDS.2313

6. Transaldolase, EC 2.2.1.2
   Glyceraldehyde 3-phosphate + Sedoheptulose 7-phosphate <-> D-Erythrose 4-phosphate + D-Fructose 6-phosphate  (cytosol)

7. Sedoheptulose 1,7-bisphosphate D-glyceraldehyde-3-phosphate-lyase, EC 4.1.2.13
   Sedoheptulose 1,7-bisphosphate <-> Dihydroxyacetone phosphate + D-Erythrose 4-phosphate  (cytosol)
   Genes: Fusobacterium_nucleatum_subsp_animalis_ATCC_51191.fna.RAST.CDS.2027

8. Transketolase, EC 2.2.1.1
   D-Erythrose 4-phosphate + D-xylulose 5-phosphate(2-) <-> D-Fructose 6-phosphate + Glyceraldehyde 3-phosphate  (cytosol)
   Genes: Fusobacterium_nucleatum_subsp_animalis_ATCC_51191.fna.RAST.CDS.2314 or Fusobacterium_nucleatum_subsp_animalis_ATCC_51191.fna.RAST.CDS.2313

9. ATPSedoheptulose 7-phosphate 1-phosphotransferase, EC 2.7.1.11
   ATP + Sedoheptulose 7-phosphate -> ADP + proton + Sedoheptulose 1,7-bisphosphate  (cytosol)
   Genes: Fusobacterium_nucleatum_subsp_animalis_ATCC_51191.fna.RAST.CDS.637

Genes: Fusobacterium_nucleatum_subsp_animalis_ATCC_51191.fna.RAST.CDS.2027, Fusobacterium_nucleatum_subsp_animalis_ATCC_51191.fna.RAST.CDS.637, Fusobacterium_nucleatum_subsp_animalis_ATCC_51191.fna.RAST.CDS.599, Fusobacterium_nucleatum_subsp_animalis_ATCC_51191.fna.RAST.CDS.837, Fusobacterium_nucleatum_subsp_animalis_ATCC_51191.fna.RAST.CDS.614, Fusobacterium_nucleatum_subsp_animalis_ATCC_51191.fna.RAST.CDS.2089, Fusobacterium_nucleatum_subsp_animalis_ATCC_51191.fna.RAST.CDS.2314, Fusobacterium_nucleatum_subsp_animalis_ATCC_51191.fna.RAST.CDS.2313